MapMan bin: Lipid metabolism > fatty acid biosynthesis > plastidial fatty acid synthase (ptFAS) system > elongation of exogenous fatty acid chains > medium-chain acyl-ACP synthetase
Species: Carpinus fangiana
Database: MapMan bin assignment (PLAZA 5.0)
Identifier: 5.1.4.6.1
Parent bin: Lipid metabolism > fatty acid biosynthesis > plastidial fatty acid synthase (ptFAS) system > elongation of exogenous fatty acid chains

Genes assigned to this bin (1):
- Cfa008641
